Organism: Mus musculus (translated from human by orthology)

Regulation collected from pathway and interaction resources:
1. Acvr2b (Activin receptor type-2B) acts on [this gene product] [HINT, HPRD, PhosphoPoint; PMID 21054789, 33961781, 16845371]
2. Fst (Follistatin) inhibits [this gene product] [HINT, SIGNOR; PMID 28257634, 24627466]
3. E2f4 (Transcription factor E2F4) regulates transcription of [this gene product] [HTRIdb; PMID 17531812]

Target: Gdf11
Identifier: Q9Z1W4
Protein name: Growth/differentiation factor 11